MapMan bin: Protein translocation > nucleus > nucleocytoplasmic transport > cargo receptor activities > import karyopherin (IMB1)
Species: Setaria italica
Database: MapMan bin assignment (PLAZA 5.0)
Identifier: 23.5.1.2.2
Parent bin: Protein translocation > nucleus > nucleocytoplasmic transport > cargo receptor activities

Genes assigned to this bin (3):
- Seita.3G279300
- Seita.3G328400
- Seita.7G165800
